Organism: Halopseudomonas litoralis. Proteins placed by automatic annotation (unreviewed entries).

Sub-pathway: chorismate from D-erythrose 4-phosphate and phosphoenolpyruvate
Step 1 of 7: 3-deoxy-7-phosphoheptulonate synthase (EC 2.5.1.54). Genes: SAMN05216198_1177 (A0A1H1PFV9), SAMN05216198_3039 (A0A1H1VV66)
  D-erythrose 4-phosphate + phosphoenolpyruvate + H2O = 7-phospho-2-dehydro-3-deoxy-D-arabino-heptonate + phosphate [RHEA:14717]
Step 2 of 7: 3-dehydroquinate synthase (EC 4.2.3.4). Genes: aroB (SAMN05216198_2851, A0A1H1V9I7)
  7-phospho-2-dehydro-3-deoxy-D-arabino-heptonate = 3-dehydroquinate + phosphate [RHEA:21968]
Step 3 of 7: 3-dehydroquinate dehydratase (EC 4.2.1.10). Genes: aroQ (SAMN05216198_0540, A0A1H1M883)
  3-dehydroquinate = 3-dehydroshikimate + H2O [RHEA:21096]
Step 4 of 7: shikimate dehydrogenase (NADP(+)) (EC 1.1.1.25). Genes: aroE (SAMN05216198_3444, A0A1H1X095)
  shikimate + NADP(+) = 3-dehydroshikimate + NADPH + H(+) [RHEA:17737]
Step 5 of 7: shikimate kinase (EC 2.7.1.71). Genes: aroK (SAMN05216198_2852, A0A1H1VAG8)
  shikimate + ATP = 3-phosphoshikimate + ADP + H(+) [RHEA:13121]
Step 6 of 7: 3-phosphoshikimate 1-carboxyvinyltransferase (EC 2.5.1.19). Genes: aroA (SAMN05216198_2119, A0A1H1SU31)
  3-phosphoshikimate + phosphoenolpyruvate = 5-O-(1-carboxyvinyl)-3-phosphoshikimate + phosphate [RHEA:21256]
Step 7 of 7: chorismate synthase (EC 4.2.3.5). Genes: aroC (SAMN05216198_1899, A0A1H1S170)
  5-O-(1-carboxyvinyl)-3-phosphoshikimate = chorismate + phosphate [RHEA:21020]

Pathway: chorismate biosynthesis (metabolic intermediate biosynthesis) in Halopseudomonas litoralis.
